Set: KEGG_AP_ENDONUCLEASE_2
Species: Populus trichocarpa
Database: PlantGSEA
Description: AP endonuclease 2

Genes (1):
- Potri.007G057400
